Organism: Panicum hallii
Source: MapMan bin assignment (PLAZA 5.0)

Genes assigned to this bin (1):
- Pahal.6G245700

MapMan bin: RNA processing > RNA 3'-end processing > mRNA polyadenylation > Cleavage Factor I (CF-Im) complex > component CPFS6/CFIm68
Identifier: 16.3.1.4.2
Parent bin: RNA processing > RNA 3'-end processing > mRNA polyadenylation > Cleavage Factor I (CF-Im) complex
